A KEGG organism pathway
Organism: Sphaerotilus microaerophilus (Prokaryotes > Bacteria > Betaproteobacteria > Sphaerotilus)
The steps and any description are KEGG's general ones. This genome's genes are matched to them by orthology.

Interactions and regulation (reference wiring, genes placed by orthology):
- Key: -> activation, -| inhibition, => induced expression, =| repressed expression, --- binding, -+- dissociation, ..> indirect effect, -/- lost interaction, ... state change.
- iscS -> CATMQ487_45800 [TST]
- iscS -> CATMQ487_48750 [tusA]/CATMQ487_50130 [tusA]
- CATMQ487_48750 [tusA]/CATMQ487_50130 [tusA] -> dsrE
- dsrE -> dsrF; CATMQ487_48980 [tusE]
- CATMQ487_48980 [tusE] -> trmU (binding/association)
- moaD/CATMQ487_00240 [moaD] --- CATMQ487_27430 [moeB]
- moaD/CATMQ487_00240 [moaD] -> moaE
- iscS -> CATMQ487_27430 [moeB]
- dsrH -> dsrF

Genes:
- iscS (CATMQ487_14630): (GenBank) cysteine desulfurase IscS [K04487; EC 2.8.1.7]
- CATMQ487_45800: sulfurtransferase [K01011; EC 2.8.1.1, 2.8.1.2]
- CATMQ487_48750: transcriptional regulator [K04085; EC 2.8.1.-]
- CATMQ487_50130: hypothetical protein [K04085; EC 2.8.1.-]
- dsrH (CATMQ487_48990): (GenBank) multidrug MFS transporter [K07237]
- dsrF (CATMQ487_49000): (GenBank) sulfurtransferase TusC [K07236]
- dsrE (CATMQ487_49010): (GenBank) sulfurtransferase TusD [K07235; EC 2.8.1.-]
- CATMQ487_48980: sulfurtransferase TusE [K11179; EC 2.8.1.-]
- trmU (CATMQ487_07110): (GenBank) tRNA-specific 2-thiouridylase MnmA [K00566; EC 2.8.1.13]
- moaE (CATMQ487_24490): (GenBank) molybdopterin converting factor subunit 2 [K03635; EC 2.8.1.12]
- moaA (CATMQ487_33840): (GenBank) cyclic pyranopterin monophosphate synthase [K03639; EC 4.1.99.22]
- CATMQ487_00240: hypothetical protein [K03636]
- moaD (CATMQ487_24480): (GenBank) molybdopterin synthase sulfur carrier subunit [K03636]
- CATMQ487_27430: molybdopterin biosynthesis protein MoeB [K21029; EC 2.7.7.80]
- moaC (CATMQ487_11650): (GenBank) cyclic pyranopterin monophosphate synthase accessory protein [K03637; EC 4.6.1.17]
- CATMQ487_41370: molybdopterin adenylyltransferase [K03831; EC 2.7.7.75]

This pathway is Sulfur relay system - Sphaerotilus microaerophilus.
KEGG pathway smio04122
Class: Genetic Information Processing > Folding, sorting and degradation
